Chromatin organisation > post-translational histone modification > PRC1 bifunctional histone ubiquitination and methylation reader complex > core components > modification reader component LHP1
Beta vulgaris, MapMan bin assignment (PLAZA 5.0)

Identifier: 12.3.6.1.4
Parent bin: Chromatin organisation > post-translational histone modification > PRC1 bifunctional histone ubiquitination and methylation reader complex > core components

Genes assigned to this bin (1):
- EL10Ac1g00661
